Protein processing in endoplasmic reticulum - Blautia sp. SC05B48
KEGG pathway blab04141
Organism: Blautia sp. SC05B48 (Prokaryotes > Bacteria > Clostridia > Blautia)
Derived from the reference map by orthology, which does not show that the pathway is active here.
Class: Genetic Information Processing > Folding, sorting and degradation

Genes
* htpG (EYS05_00090): molecular chaperone HtpG [K04079]
* EYS05_04315: Hsp20/alpha crystallin family protein [K13993]
* EYS05_07575: Hsp20/alpha crystallin family protein [K13993]
